# Folate transport and metabolism - Mariprofundus ferrinatatus
KEGG pathway mfn04981
Organism: Mariprofundus ferrinatatus (Prokaryotes > Bacteria > other Pseudomonadota > Mariprofundus)
The steps and any description are KEGG's general ones. This genome's genes are matched to them by orthology.
Class: Organismal Systems > Digestive system

Genes
* Ga0123462_0098: 5-formyltetrahydrofolate cyclo-ligase [K01934; EC 6.3.3.2]
* Ga0123462_2014: dihydrofolate reductase [K00287; EC 1.5.1.3]
* Ga0123462_1312: glycine hydroxymethyltransferase [K00600; EC 2.1.2.1]
* Ga0123462_2012: thymidylate synthase [K00560; EC 2.1.1.45]
* Ga0123462_1156: methionine synthase (B12-dependent) [K00548; EC 2.1.1.13]
